Urate degradation in Duganella alba

Class: Purine metabolism. Proteins placed by automatic annotation (unreviewed entries).

Other members. Genes: GJ697_08130 (A0A6L5QDG3)
